UMP biosynthesis via salvage pathway in Mycolicibacterium gilvum Spyr1

Class: Pyrimidine metabolism. Proteins placed by automatic annotation (unreviewed entries).

Sub-pathway: UMP from uracil
Step 1 of 1: uracil phosphoribosyltransferase (EC 2.4.2.9). Genes: upp (Mspyr1_42460, E6TCI1), upp (Mspyr1_25870, E6TK74)
  UMP + diphosphate = 5-phospho-alpha-D-ribose 1-diphosphate + uracil [RHEA:13017]
